Organism: Mycobacterium gastri. Proteins placed by automatic annotation (unreviewed entries).

Sub-pathway: 2-oxobutanoate from L-threonine
Step 1 of 1: threonine ammonia-lyase (EC 4.3.1.19). Genes: AWC07_08725 (A0A1X1VGJ1), ilvA (AWC07_24275, A0A1X1VY45)
  L-threonine = 2-oxobutanoate + NH4(+) [RHEA:22108]

Sub-pathway: L-isoleucine from 2-oxobutanoate
Step 1 of 4: acetolactate synthase (EC 2.2.1.6). Genes: AWC07_15600 (A0A1X1V3R0), AWC07_15805 (A0A1X1V3S7), AWC07_14840 (A0A1X1V562), AWC07_12200 (A0A1X1V9W3), AWC07_10800 (A0A1X1VCA7), AWC07_07625 (A0A1X1VHK2), AWC07_02235 (A0A1X1VW87), AWC07_23295 (A0A1X1VZ49), AWC07_23300 (A0A1X1VZ83), AWC07_20730 (A0A1X1W203)
  2 pyruvate + H(+) = (2S)-2-acetolactate + CO2 [RHEA:25249]
Step 2 of 4: ketol-acid reductoisomerase (NADP(+)) (EC 1.1.1.86); ketol-acid reductoisomerase [NAD(P)(+)] (EC 1.1.1.383). Genes: ilvC (AWC07_23290, A0A1X1VZ63)
  (2R)-2,3-dihydroxy-3-methylbutanoate + NADP(+) = (2S)-2-acetolactate + NADPH + H(+) [RHEA:22068]
  (2R,3R)-2,3-dihydroxy-3-methylpentanoate + NADP(+) = (S)-2-ethyl-2-hydroxy-3-oxobutanoate + NADPH + H(+) [RHEA:13493]
Step 3 of 4: dihydroxy-acid dehydratase (EC 4.2.1.9). Genes: ilvD (AWC07_15130, A0A1X1V4W9)
  (2R)-2,3-dihydroxy-3-methylbutanoate = 3-methyl-2-oxobutanoate + H2O [RHEA:24809]
  (2R,3R)-2,3-dihydroxy-3-methylpentanoate = (S)-3-methyl-2-oxopentanoate + H2O [RHEA:27694]

Not placed at a step:
Other members. Genes: AWC07_21555 (A0A1X1W1K6)

Pathway: L-isoleucine biosynthesis (amino-acid biosynthesis) in Mycobacterium gastri.
